One subsystem of EMBL GEMs Streptomyces griseus subsp griseus NBRC 13350, a genome-scale metabolic model of Streptomyces griseus subsp griseus NBRC 13350: 4 reactions and 4 genes.
The model file names no subsystems; reactions are grouped by the subsystem or pathway that their identifiers have in BiGG, VMH, KEGG or MetaCyc, so a group may be only a fragment of its pathway.

1. 3-hydroxyacyl-CoA dehydratase (3-hydroxyisobutyryl-CoA) (mitochondria), EC 4.2.1.17
   H2O + 2-Methylprop-2-enoyl-CoA => (S)-3-Hydroxyisobutyryl-CoA  (cytosol)

2. 2 Methylprop 2 enoyl CoA  2 Methylbut 2 enoyl CoA, EC 4.2.1.17
   H2O + Trans-2-Methylbut-2-enoyl-CoA <=> (S)-3-Hydroxy-2-methylbutyryl-CoA  (cytosol)
   Genes: WP_012379328.1 or WP_012381446.1

3. 3 hydroxyacyl CoA dehydrogenase  2 Methylacetoacetyl CoA, EC 1.1.1.35
   NAD+ + (S)-3-Hydroxy-2-methylbutyryl-CoA <=> H+ + NADH + 2-Methyl-3-acetoacetyl-CoA  (cytosol)

4. 2-Methylacetyl-CoA thiolase, EC 2.3.1.9
   CoA + 2-Methyl-3-acetoacetyl-CoA => Acetyl-CoA + Propanoyl-CoA  (cytosol)
   Genes: WP_003968676.1 or WP_012378486.1

Subsystem: Valine, leucine and isoleucine degradation